Cholesterol metabolism in Lates calcarifer

Class: Steroid metabolism. Proteins placed by automatic annotation (unreviewed entries).

Member: glucosylceramidase (EC 3.2.1.45); galactosylceramidase (EC 3.2.1.46). Genes: GBA1 (A0A4W6FTL8)
  a beta-D-glucosyl-(1<->1')-N-acylsphing-4-enine + H2O = an N-acylsphing-4-enine + D-glucose [RHEA:13269]
  cholesteryl 3-beta-D-glucoside + H2O = cholesterol + D-glucose [RHEA:11956]
  a beta-D-galactosyl-(1<->1')-N-acylsphing-4-enine + H2O = D-galactose + an N-acylsphing-4-enine [RHEA:14297]
  1-(beta-D-galactosyl)-N-dodecanoylsphing-4-enine + cholesterol = cholesteryl 3-beta-D-galactoside + N-dodecanoylsphing-4-enine [RHEA:70255]
  beta-D-glucosyl-N-(9Z-octadecenoyl)-sphing-4E-enine + cholesterol = N-(9Z-octadecenoyl)-sphing-4-enine + cholesteryl 3-beta-D-glucoside [RHEA:58324]
  a beta-D-galactosyl-(1<->1')-N-acylsphing-4-enine + cholesterol = cholesteryl 3-beta-D-galactoside + an N-acylsphing-4-enine [RHEA:70235]
  a beta-D-glucosyl-(1<->1')-N-acylsphing-4-enine + cholesterol = cholesteryl 3-beta-D-glucoside + an N-acylsphing-4-enine [RHEA:58264]
  a beta-D-xylosyl-(1<->1')-N-acylsphing-4-enine + cholesterol = cholesteryl 3-beta-D-xyloside + an N-acylsphing-4-enine [RHEA:70239]
  beta-D-glucosyl-N-octanoylsphing-4E-enine + cholesterol = N-octanoylsphing-4-enine + cholesteryl 3-beta-D-glucoside [RHEA:70303]
  beta-D-glucosyl-(1<->1')-N-(15Z-tetracosenoyl)-sphing-4-enine + cholesterol = N-(15Z-tetracosenoyl)-sphing-4-enine + cholesteryl 3-beta-D-glucoside [RHEA:70315]
  beta-D-glucosyl-N-dodecanoylsphing-4-enine + cholesterol = N-dodecanoylsphing-4-enine + cholesteryl 3-beta-D-glucoside [RHEA:70307]
  beta-D-glucosyl-(1<->1)-N-octadecanoylsphing-4-enine + cholesterol = cholesteryl 3-beta-D-glucoside + N-octadecanoylsphing-4-enine [RHEA:70311]
  beta-D-xylosyl-(1<->1')-N-(9Z-octadecenoyl)-sphing-4-enine + cholesterol = cholesteryl 3-beta-D-xyloside + N-(9Z-octadecenoyl)-sphing-4-enine [RHEA:70251]
Member. Genes: ENSLCAG00010019854.1 (A0A4W6ETD5), STAR (A0A4W6FS10)
  cholesterol(in) = cholesterol(out) [RHEA:39747]
Member: adrenodoxin-NADP(+) reductase (EC 1.18.1.6). Genes: FDXR (A0A4W6FBI8)
  2 reduced [adrenodoxin] + NADP(+) + H(+) = 2 oxidized [adrenodoxin] + NADPH [RHEA:42312]
Member: galactosylceramidase (EC 3.2.1.46); glucosylceramidase (EC 3.2.1.45). Genes: GBA1 (A0A4W6FTL1)
  a beta-D-glucosyl-(1<->1')-N-acylsphing-4-enine + cholesterol = cholesteryl 3-beta-D-glucoside + an N-acylsphing-4-enine [RHEA:58264]
  a beta-D-galactosyl-(1<->1')-N-acylsphing-4-enine + H2O = D-galactose + an N-acylsphing-4-enine [RHEA:14297]
  a beta-D-glucosyl-(1<->1')-N-acylsphing-4-enine + H2O = an N-acylsphing-4-enine + D-glucose [RHEA:13269]
  beta-D-glucosyl-N-(9Z-octadecenoyl)-sphing-4E-enine + cholesterol = N-(9Z-octadecenoyl)-sphing-4-enine + cholesteryl 3-beta-D-glucoside [RHEA:58324]
  cholesteryl 3-beta-D-glucoside + H2O = cholesterol + D-glucose [RHEA:11956]
  a beta-D-galactosyl-(1<->1')-N-acylsphing-4-enine + cholesterol = cholesteryl 3-beta-D-galactoside + an N-acylsphing-4-enine [RHEA:70235]
  1-(beta-D-galactosyl)-N-dodecanoylsphing-4-enine + cholesterol = cholesteryl 3-beta-D-galactoside + N-dodecanoylsphing-4-enine [RHEA:70255]
  beta-D-xylosyl-(1<->1')-N-(9Z-octadecenoyl)-sphing-4-enine + cholesterol = cholesteryl 3-beta-D-xyloside + N-(9Z-octadecenoyl)-sphing-4-enine [RHEA:70251]
  beta-D-glucosyl-N-dodecanoylsphing-4-enine + cholesterol = N-dodecanoylsphing-4-enine + cholesteryl 3-beta-D-glucoside [RHEA:70307]
  beta-D-glucosyl-N-octanoylsphing-4E-enine + cholesterol = N-octanoylsphing-4-enine + cholesteryl 3-beta-D-glucoside [RHEA:70303]
  beta-D-glucosyl-(1<->1')-N-(15Z-tetracosenoyl)-sphing-4-enine + cholesterol = N-(15Z-tetracosenoyl)-sphing-4-enine + cholesteryl 3-beta-D-glucoside [RHEA:70315]
  beta-D-glucosyl-(1<->1)-N-octadecanoylsphing-4-enine + cholesterol = cholesteryl 3-beta-D-glucoside + N-octadecanoylsphing-4-enine [RHEA:70311]
  a beta-D-xylosyl-(1<->1')-N-acylsphing-4-enine + cholesterol = cholesteryl 3-beta-D-xyloside + an N-acylsphing-4-enine [RHEA:70239]
Member: galactosylceramidase (EC 3.2.1.46); glucosylceramidase (EC 3.2.1.45). Genes: GBA1 (A0A4W6FS53)
  beta-D-glucosyl-N-(9Z-octadecenoyl)-sphing-4E-enine + cholesterol = N-(9Z-octadecenoyl)-sphing-4-enine + cholesteryl 3-beta-D-glucoside [RHEA:58324]
  a beta-D-galactosyl-(1<->1')-N-acylsphing-4-enine + cholesterol = cholesteryl 3-beta-D-galactoside + an N-acylsphing-4-enine [RHEA:70235]
  1-(beta-D-galactosyl)-N-dodecanoylsphing-4-enine + cholesterol = cholesteryl 3-beta-D-galactoside + N-dodecanoylsphing-4-enine [RHEA:70255]
  cholesteryl 3-beta-D-glucoside + H2O = cholesterol + D-glucose [RHEA:11956]
  a beta-D-glucosyl-(1<->1')-N-acylsphing-4-enine + cholesterol = cholesteryl 3-beta-D-glucoside + an N-acylsphing-4-enine [RHEA:58264]
  a beta-D-galactosyl-(1<->1')-N-acylsphing-4-enine + H2O = D-galactose + an N-acylsphing-4-enine [RHEA:14297]
  a beta-D-glucosyl-(1<->1')-N-acylsphing-4-enine + H2O = an N-acylsphing-4-enine + D-glucose [RHEA:13269]
  beta-D-xylosyl-(1<->1')-N-(9Z-octadecenoyl)-sphing-4-enine + cholesterol = cholesteryl 3-beta-D-xyloside + N-(9Z-octadecenoyl)-sphing-4-enine [RHEA:70251]
  beta-D-glucosyl-(1<->1)-N-octadecanoylsphing-4-enine + cholesterol = cholesteryl 3-beta-D-glucoside + N-octadecanoylsphing-4-enine [RHEA:70311]
  a beta-D-xylosyl-(1<->1')-N-acylsphing-4-enine + cholesterol = cholesteryl 3-beta-D-xyloside + an N-acylsphing-4-enine [RHEA:70239]
  beta-D-glucosyl-N-octanoylsphing-4E-enine + cholesterol = N-octanoylsphing-4-enine + cholesteryl 3-beta-D-glucoside [RHEA:70303]
  beta-D-glucosyl-(1<->1')-N-(15Z-tetracosenoyl)-sphing-4-enine + cholesterol = N-(15Z-tetracosenoyl)-sphing-4-enine + cholesteryl 3-beta-D-glucoside [RHEA:70315]
  beta-D-glucosyl-N-dodecanoylsphing-4-enine + cholesterol = N-dodecanoylsphing-4-enine + cholesteryl 3-beta-D-glucoside [RHEA:70307]
Member: glucosylceramidase (EC 3.2.1.45); galactosylceramidase (EC 3.2.1.46). Genes: GBA1 (A0A4W6FTM0)
  1-(beta-D-galactosyl)-N-dodecanoylsphing-4-enine + cholesterol = cholesteryl 3-beta-D-galactoside + N-dodecanoylsphing-4-enine [RHEA:70255]
  a beta-D-glucosyl-(1<->1')-N-acylsphing-4-enine + H2O = an N-acylsphing-4-enine + D-glucose [RHEA:13269]
  a beta-D-glucosyl-(1<->1')-N-acylsphing-4-enine + cholesterol = cholesteryl 3-beta-D-glucoside + an N-acylsphing-4-enine [RHEA:58264]
  cholesteryl 3-beta-D-glucoside + H2O = cholesterol + D-glucose [RHEA:11956]
  a beta-D-galactosyl-(1<->1')-N-acylsphing-4-enine + cholesterol = cholesteryl 3-beta-D-galactoside + an N-acylsphing-4-enine [RHEA:70235]
  beta-D-glucosyl-N-(9Z-octadecenoyl)-sphing-4E-enine + cholesterol = N-(9Z-octadecenoyl)-sphing-4-enine + cholesteryl 3-beta-D-glucoside [RHEA:58324]
  a beta-D-galactosyl-(1<->1')-N-acylsphing-4-enine + H2O = D-galactose + an N-acylsphing-4-enine [RHEA:14297]
  beta-D-glucosyl-N-octanoylsphing-4E-enine + cholesterol = N-octanoylsphing-4-enine + cholesteryl 3-beta-D-glucoside [RHEA:70303]
  beta-D-glucosyl-(1<->1')-N-(15Z-tetracosenoyl)-sphing-4-enine + cholesterol = N-(15Z-tetracosenoyl)-sphing-4-enine + cholesteryl 3-beta-D-glucoside [RHEA:70315]
  beta-D-xylosyl-(1<->1')-N-(9Z-octadecenoyl)-sphing-4-enine + cholesterol = cholesteryl 3-beta-D-xyloside + N-(9Z-octadecenoyl)-sphing-4-enine [RHEA:70251]
  a beta-D-xylosyl-(1<->1')-N-acylsphing-4-enine + cholesterol = cholesteryl 3-beta-D-xyloside + an N-acylsphing-4-enine [RHEA:70239]
  beta-D-glucosyl-N-dodecanoylsphing-4-enine + cholesterol = N-dodecanoylsphing-4-enine + cholesteryl 3-beta-D-glucoside [RHEA:70307]
  beta-D-glucosyl-(1<->1)-N-octadecanoylsphing-4-enine + cholesterol = cholesteryl 3-beta-D-glucoside + N-octadecanoylsphing-4-enine [RHEA:70311]
